Pathway: Aminobenzoate degradation - Acinetobacter vivianii
KEGG pathway aviv00627
Organism: Acinetobacter vivianii (Prokaryotes > Bacteria > other Gammaproteobacteria > Acinetobacter)
The steps and any description are KEGG's general ones. This genome's genes are matched to them by orthology.
Class: Metabolism > Xenobiotics biodegradation and metabolism

## Anthranilate degradation, anthranilate => catechol (module M00637, complete in this genome)
1. Anthranilate => Catechol. Anthranilate + Oxygen + NADH + H+ <=> Catechol + Ammonia + CO2 + NAD+ (R00823, EC 1.14.12.1). Catalysed by anthranilate 1,2-dioxygenase (deaminating, decarboxylating) large subunit: antA (LF296_04890); anthranilate 1,2-dioxygenase (deaminating, decarboxylating) small subunit: antB (LF296_04895); anthranilate 1,2-dioxygenase reductase component: antC (LF296_04900). Alternatively: Anthranilate + Oxygen + NADPH + H+ <=> Catechol + Ammonia + CO2 + NADP+ (R00825, EC 1.14.12.1). Catalysed by anthranilate 1,2-dioxygenase (deaminating, decarboxylating) large subunit: antA; anthranilate 1,2-dioxygenase (deaminating, decarboxylating) small subunit: antB; anthranilate 1,2-dioxygenase reductase component: antC.

## Further reactions
  4-Hydroxy-3-methoxy-benzaldehyde => Vanillate. 4-Hydroxy-3-methoxy-benzaldehyde + NAD+ + H2O <=> Vanillate + NADH + H+ (R05699, EC 1.2.1.67). Catalysed by vanillin dehydrogenase: LF296_12250.
  Vanillate => 3,4-Dihydroxybenzoate. Vanillate + Oxygen + NADH + H+ <=> 3,4-Dihydroxybenzoate + NAD+ + H2O + Formaldehyde (R05274, EC 1.14.13.82). Catalysed by vanillate monooxygenase: LF296_12220; vanillate monooxygenase ferredoxin subunit: LF296_12225.
  4-Hydroxybenzaldehyde => 4-Hydroxybenzoate. 4-Hydroxybenzaldehyde + NAD+ + H2O <=> 4-Hydroxybenzoate + NADH + H+ (R01293, EC 1.2.1.28). Catalysed by benzaldehyde dehydrogenase (NAD): LF296_07300.
  (S)-4-Hydroxymandelate => 4-Hydroxyphenylglyoxylate. (S)-4-Hydroxymandelate + Acceptor <=> 4-Hydroxyphenylglyoxylate + Reduced acceptor (R04160, EC 1.1.99.31). Catalysed by (S)-mandelate dehydrogenase: LF296_07290.
  4-Hydroxyphenylglyoxylate => 4-Hydroxybenzaldehyde. 4-Hydroxyphenylglyoxylate <=> 4-Hydroxybenzaldehyde + CO2 (R02672, EC 4.1.1.7). Catalysed by benzoylformate decarboxylase: mdlC (LF296_07280).
  (S)-Mandelate => alpha-Oxo-benzeneacetic acid. (S)-Mandelate + FMN <=> alpha-Oxo-benzeneacetic acid + Reduced FMN (R07664, EC 1.1.99.31). Catalysed by (S)-mandelate dehydrogenase: LF296_07290.
  alpha-Oxo-benzeneacetic acid => Benzaldehyde. alpha-Oxo-benzeneacetic acid <=> Benzaldehyde + CO2 (R01764, EC 4.1.1.7). Catalysed by benzoylformate decarboxylase: mdlC.
  Benzaldehyde => Benzoate. Benzaldehyde + NAD+ + H2O <=> Benzoate + NADH + H+ (R01419, EC 1.2.1.28). Catalysed by benzaldehyde dehydrogenase (NAD): LF296_07300.
  Crotonoyl-CoA => (S)-3-Hydroxybutanoyl-CoA. (S)-3-Hydroxybutanoyl-CoA <=> Crotonoyl-CoA + H2O (R03026, EC 4.2.1.17). Catalysed by enoyl-CoA hydratase: LF296_08250, LF296_11205, LF296_17830.
  Thiobenzamide => Thiobenzamide S-oxide. Thiobenzamide + Oxygen + NADPH + H+ <=> Thiobenzamide S-oxide + NADP+ + H2O (R07836, EC 1.14.13.-). Catalysed by monooxygenase: LF296_02160, LF296_12335.
  Thiobenzamide S-oxide => Thiobenzamide S,S-dioxide. Thiobenzamide S-oxide + NADPH + H+ + Oxygen <=> Thiobenzamide S,S-dioxide + NADP+ + H2O (R07837, EC 1.14.13.-). Catalysed by monooxygenase: LF296_02160, LF296_12335.
  Benzamide => Benzoate. Benzamide + H2O <=> Benzoate + Ammonia (R05590, EC 3.5.1.4). Catalysed by amidase: LF296_05130, LF296_07885.

## Modules complete in this genome
  Anthranilate degradation, anthranilate => catechol (M00637)
